Protein homeostasis > ubiquitin-proteasome system > membrane-associated protein degradation > ER-associated protein degradation (ERAD) > HRD1 E3 ubiquitin ligase complex > substrate recruitment component OS9
Phyllostachys edulis, MapMan bin assignment (PLAZA 5.0)

Identifier: 19.2.4.2.1.4
Parent bin: Protein homeostasis > ubiquitin-proteasome system > membrane-associated protein degradation > ER-associated protein degradation (ERAD) > HRD1 E3 ubiquitin ligase complex

Genes assigned to this bin (3):
- PH02Gene13874
- PH02Gene50445
- PH02Gene36006
